Acetyl-CoA biosynthesis in Oceanospirillum sediminis

Class: Metabolic intermediate biosynthesis. Proteins placed by automatic annotation (unreviewed entries).

Sub-pathway: acetyl-CoA from acetate
Step 1 of 2: acetate kinase (EC 2.7.2.1). Genes: ackA (H4O21_17540, A0A839IUP9)
  acetate + ATP = acetyl phosphate + ADP [RHEA:11352]
